Pathway: Protein processing in endoplasmic reticulum - Salvia splendens (scarlet sage)
KEGG pathway sspl04141
Organism: Salvia splendens (scarlet sage) (Eukaryotes > Plants > Eudicots > Mint family)
Genes are placed on KEGG's reference pathway by orthology. The organism may not use every step.
Class: Genetic Information Processing > Folding, sorting and degradation

## Interactions and regulation (reference wiring, genes placed by orthology)
- 121767209 [SEC13] group (121767209 [SEC13], 121768434 [SEC13], 121772492 [SEC13], 121794281 [SEC13], 121797815 [SEC13], 121755643 [SEC31], 121758699 [SEC31], 121790691 [SEC31], 121805545 [SEC31], 121808034 [SEC31]) binds 121761827 [SEC23] group (121761827 [SEC23], 121765256 [SEC23], 121774720 [SEC23], 121775062 [SEC23], 121776313 [SEC23], 121777177 [SEC23], 121804797 [SEC23], 121808625 [SEC23], 121747968 [SEC24], 121751516 [SEC24], 121755571 [SEC24], 121762113 [SEC24], 121762655 [SEC24], 121765117 [SEC24], 121765807 [SEC24], 121792942 [SEC24], 121794430 [SEC24], 121798609 [SEC24], 121804603 [SEC24], 121808108 [SEC24]) and 121749030 [SAR1] group (121749030 [SAR1], 121792317 [SAR1], 121795307 [SAR1], 121795388 [SAR1], 121797127 [SAR1], 121801387 [SAR1], 121801445 [SAR1], 121805635 [SAR1], 121809846 [SAR1]).
- 121753195 [PREB] group (121753195 [PREB], 121769410 [PREB], 121769825 [PREB], 121778082 [PREB], 121783078 [PREB]) activates 121749030 [SAR1] group.
- 121742607 [BCAP31] group (121742607 [BCAP31], 121742684 [BCAP31], 121743093 [BCAP31], 121743112 [BCAP31], 121761511 [BCAP31], 121775309 [BCAP31], 121777570 [BCAP31], 121796413 [BCAP31]) binds the complex of 121749665 [SSR1] group (121749665 [SSR1], 121753016 [SSR1], 121787608 [SSR1], 121747081 [SSR2], 121750448 [SSR2], 121756654 [SSR2], 121759912 [SSR2], 121766030 [SSR2], 121767678 [SSR2]) + 121744828 [SEC61A] group (121744828 [SEC61A], 121755855 [SEC61A], 121759032 [SEC61A], 121767389 [SEC61A], 121770588 [SEC61A], 121773713 [SEC61A], 121777540 [SEC61A], 121795752 [SEC61A], 121799407 [SEC61A], 121811007 [SEC61A], 121766900 [SEC61B], 121792591 [SEC61B], 121794219 [SEC61B], 121800452 [SEC61B]).
- 121741891 [NSFL1C] group (121741891 [NSFL1C], 121775456 [NSFL1C], 121777585 [NSFL1C], 121777762 [NSFL1C], 121785476 [NSFL1C], 121787883 [NSFL1C], 121791596 [NSFL1C], 121805187 [NSFL1C], 121806740 [NSFL1C]) binds 121741869 [VCP] group (121741869 [VCP], 121744498 [VCP], 121744780 [VCP], 121747755 [VCP], 121748218 [VCP], 121762596 [VCP], 121765701 [VCP], 121787598 [VCP], 121792219 [VCP], 121795465 [VCP], 121799017 [VCP]).

## Genes
- 121794579: mannosyl-oligosaccharide glucosidase GCS1-like isoform X1 [K01228; EC 3.2.1.106]
- 121798415: mannosyl-oligosaccharide glucosidase GCS1-like isoform X1 [K01228; EC 3.2.1.106]
- 121807521: mannosyl-oligosaccharide glucosidase GCS1-like [K01228; EC 3.2.1.106]
- 121794113: mannosyl-oligosaccharide 1,2-alpha-mannosidase MNS1-like [K01230; EC 3.2.1.113]
- 121797697: mannosyl-oligosaccharide 1,2-alpha-mannosidase MNS1-like [K01230; EC 3.2.1.113]
- PNG1 (121811092): peptide-N(4)-(N-acetyl-beta- glucosaminyl)asparagine amidase-like [K01456; EC 3.5.1.52]
- 121759510: SKP1-like protein 1A [K03094]
- 121770730: SKP1-like protein 12 [K03094]
- 121774019: SKP1-like protein 20 [K03094]
- 121774767: SKP1-like protein 20 [K03094]
- 121778810: SKP1-like protein 4 [K03094]
- 121779200: SKP1-like protein 12 [K03094]
- 121779201: SKP1-like protein 14 [K03094]
- 121780248: SKP1-like protein 1A [K03094]
- 121780952: SKP1-like protein 1A [K03094]
- 121780963: SKP1-like protein 1A isoform X1 [K03094]
- 121781708: uncharacterized protein LOC121781708 [K03094]
- 121782326: SKP1-like protein 1B isoform X1 [K03094]
- 121786276: SKP1-like protein 11 [K03094]
- 121790675: SKP1-like protein 1A [K03094]
- 121802734: SKP1-like protein 1A [K03094]
- 121808640: SKP1-like protein 1A [K03094]
- 121744242: eukaryotic translation initiation factor 2 subunit alpha homolog [K03237]
- 121775279: eukaryotic translation initiation factor 2 subunit alpha homolog [K03237]
- 121777506: eukaryotic translation initiation factor 2 subunit alpha homolog [K03237]
- 121790000: eukaryotic translation initiation factor 2 subunit alpha homolog [K03237]
- 121747012: heat shock cognate 70 kDa protein 2-like [K03283]
- 121747800: heat shock cognate 70 kDa protein 2-like [K03283]
- 121748657: heat shock cognate 70 kDa protein 2-like [K03283]
- 121760298: heat shock cognate 70 kDa protein 2-like [K03283]
- 121761843: heat shock cognate 70 kDa protein [K03283]
- 121761998: heat shock cognate 70 kDa protein 2-like [K03283]
- 121762669: stromal 70 kDa heat shock-related protein, chloroplastic-like [K03283]
- 121763723: stromal 70 kDa heat shock-related protein, chloroplastic-like [K03283]
- 121764773: heat shock cognate 70 kDa protein 2 [K03283]
- 121765285: heat shock cognate 70 kDa protein 2-like [K03283]
- 121766042: heat shock cognate 70 kDa protein-like [K03283]
- 121774548: heat shock 70 kDa protein 18-like [K03283]
- 121774811: heat shock 70 kDa protein 18-like [K03283]
- 121774852: heat shock cognate 70 kDa protein-like isoform X1 [K03283]
- 121774853: heat shock cognate 70 kDa protein-like [K03283]
- 121776952: heat shock 70 kDa protein 18-like [K03283]
- 121777011: heat shock cognate 70 kDa protein-like [K03283]
- 121777062: heat shock cognate 70 kDa protein 2-like [K03283]
- 121777063: heat shock 70 kDa protein 18-like [K03283]
- 121782146: stromal 70 kDa heat shock-related protein, chloroplastic-like [K03283]
- 121783037: heat shock cognate 70 kDa protein 2-like [K03283]
- 121785154: heat shock cognate 70 kDa protein-like [K03283]
- 121785854: heat shock cognate 70 kDa protein 2-like [K03283]
- 121786281: heat shock cognate 70 kDa protein 2-like [K03283]
- 121787447: heat shock cognate 70 kDa protein-like [K03283]
- 121790326: stromal 70 kDa heat shock-related protein, chloroplastic-like [K03283]
- 121792284: heat shock cognate 70 kDa protein 2-like [K03283]
- 121795415: heat shock cognate 70 kDa protein 2-like [K03283]
- 121804589: heat shock cognate 70 kDa protein 2-like [K03283]
- 121805824: stromal 70 kDa heat shock-related protein, chloroplastic [K03283]
- 121807005: stromal 70 kDa heat shock-related protein, chloroplastic-like [K03283]
- 121808028: heat shock cognate 70 kDa protein-like [K03283]
- 121768156: cullin-1-like [K03347]
- 121783067: cullin-1-like [K03347]
- 121807981: cullin-1-like [K03347]
- 121746682: RING-box protein 1a [K03868; EC 2.3.2.32]
- 121750403: RING-box protein 1a-like [K03868; EC 2.3.2.32]
- 121783554: RING-box protein 1a-like [K03868; EC 2.3.2.32]
- 121786269: RING-box protein 1a-like isoform X1 [K03868; EC 2.3.2.32]
- 121793382: RING-box protein 1a-like [K03868; EC 2.3.2.32]
- 121801447: RING-box protein 1a-like [K03868; EC 2.3.2.32]
- HSP90.1 (121784782): heat shock protein 83 [K04079]
- 121784941: heat shock cognate protein 80-like [K04079]
- 121787398: heat shock cognate protein 80-like [K04079]
- 121795860: heat shock cognate protein 80-like [K04079]
- 121799534: heat shock protein 90-2 [K04079]
- 121804647: heat shock cognate protein 80-like [K04079]
- 121808320: heat shock cognate protein 80-like [K04079]
- 121747889: ubiquitin domain-containing protein DSK2b-like isoform X1 [K04523]
- 121751673: ubiquitin domain-containing protein DSK2b-like isoform X1 [K04523]
- 121806008: ubiquitin domain-containing protein DSK2b-like isoform X1 [K04523]
- 121809658: ubiquitin domain-containing protein DSK2b-like [K04523]
- 121769055: ubiquitin-conjugating enzyme E2 34-like [K04554; EC 2.3.2.23]
- 121772154: ubiquitin-conjugating enzyme E2 34-like [K04554; EC 2.3.2.23]
- 121794132: ubiquitin-conjugating enzyme E2 34-like [K04554; EC 2.3.2.23]
- 121797711: ubiquitin-conjugating enzyme E2 34-like isoform X1 [K04554; EC 2.3.2.23]
- 121768107: probable glucan 1,3-alpha-glucosidase [K05546; EC 3.2.1.207]
- 121771418: probable glucan 1,3-alpha-glucosidase [K05546; EC 3.2.1.207]
- 121742650: ubiquitin-conjugating enzyme E2-17 kDa-like [K06689; EC 2.3.2.23]
- 121746404: ubiquitin-conjugating enzyme E2-17 kDa [K06689; EC 2.3.2.23]
- 121751057: ubiquitin-conjugating enzyme E2 28-like [K06689; EC 2.3.2.23]
- 121753035: ubiquitin-conjugating enzyme E2-17 kDa-like [K06689; EC 2.3.2.23]
- 121762766: ubiquitin-conjugating enzyme E2-17 kDa-like [K06689; EC 2.3.2.23]
- 121766168: ubiquitin-conjugating enzyme E2-17 kDa-like [K06689; EC 2.3.2.23]
- 121773962: ubiquitin-conjugating enzyme E2 10-like [K06689; EC 2.3.2.23]
- 121775395: ubiquitin-conjugating enzyme E2 28-like [K06689; EC 2.3.2.23]
- 121777731: ubiquitin-conjugating enzyme E2 28-like [K06689; EC 2.3.2.23]
- 121780244: ubiquitin-conjugating enzyme E2-17 kDa-like [K06689; EC 2.3.2.23]
- 121780975: ubiquitin-conjugating enzyme E2 28-like [K06689; EC 2.3.2.23]
- 121781816: ubiquitin-conjugating enzyme E2 28-like [K06689; EC 2.3.2.23]
- 121783175: ubiquitin-conjugating enzyme E2-17 kDa-like [K06689; EC 2.3.2.23]
- 121787984: ubiquitin-conjugating enzyme E2 11-like [K06689; EC 2.3.2.23]
- 121788015: ubiquitin-conjugating enzyme E2-17 kDa [K06689; EC 2.3.2.23]
- 121791444: ubiquitin-conjugating enzyme E2-17 kDa-like [K06689; EC 2.3.2.23]
- 121792538: ubiquitin-conjugating enzyme E2 28-like [K06689; EC 2.3.2.23]
- 121802137: ubiquitin-conjugating enzyme E2 11-like [K06689; EC 2.3.2.23]
- 121805398: ubiquitin-conjugating enzyme E2 28-like [K06689; EC 2.3.2.23]
- 121806221: ubiquitin-conjugating enzyme E2 28-like [K06689; EC 2.3.2.23]
- 121806476: ubiquitin-conjugating enzyme E2 11-like isoform X1 [K06689; EC 2.3.2.23]
- 121779566: dolichyl-diphosphooligosaccharide--protein glycosyltransferase subunit STT3A-like isoform X1 [K07151; EC 2.4.99.18]
- 121779832: dolichyl-diphosphooligosaccharide--protein glycosyltransferase subunit STT3A-like isoform X1 [K07151; EC 2.4.99.18]
- 121782606: dolichyl-diphosphooligosaccharide--protein glycosyltransferase subunit STT3A [K07151; EC 2.4.99.18]
- 121787579: dolichyl-diphosphooligosaccharide--protein glycosyltransferase subunit STT3A-like [K07151; EC 2.4.99.18]
- 121804675: dolichyl-diphosphooligosaccharide--protein glycosyltransferase subunit STT3B [K07151; EC 2.4.99.18]
- 121807376: dolichyl-diphosphooligosaccharide--protein glycosyltransferase subunit STT3B-like [K07151; EC 2.4.99.18]
- 121793380: membrane-bound transcription factor site-2 protease homolog [K07765; EC 3.4.24.85]
- 121799989: membrane-bound transcription factor site-2 protease homolog isoform X1 [K07765; EC 3.4.24.85]
- 121749030: GTP-binding protein SAR1A-like [K07953; EC 3.6.5.-]
- 121792317: GTP-binding protein SAR1A-like [K07953; EC 3.6.5.-]
- 121795307: GTP-binding protein SAR1A [K07953; EC 3.6.5.-]
- 121795388: GTP-binding protein SAR1A-like [K07953; EC 3.6.5.-]
- 121797127: GTP-binding protein SAR1A-like [K07953; EC 3.6.5.-]
- 121801387: GTP-binding protein SAR1A-like [K07953; EC 3.6.5.-]
- 121801445: GTP-binding protein SAR1A-like [K07953; EC 3.6.5.-]
- 121805635: GTP-binding protein SAR1A-like [K07953; EC 3.6.5.-]
- 121809846: GTP-binding protein SAR1A-like [K07953; EC 3.6.5.-]
- 121748945: calnexin homolog [K08054]
- 121791253: calnexin homolog [K08054]
- 121805139: calnexin homolog [K08054]
- 121809913: calnexin homolog [K08054]
- 121759534: calreticulin-like [K08057]
- 121779821: subtilisin-like protease SBT6.1 [K08653; EC 3.4.21.112]
- 121782145: subtilisin-like protease SBT6.1 [K08653; EC 3.4.21.112]
- 121761949: serine/threonine-protein kinase/endoribonuclease IRE1a-like isoform X1 [K08852; EC 2.7.11.1, 3.1.26.-]
- 121792901: serine/threonine-protein kinase/endoribonuclease IRE1b-like [K08852; EC 2.7.11.1, 3.1.26.-]
- 121766900: protein transport protein Sec61 subunit beta-like [K09481]
- 121792591: protein transport protein Sec61 subunit beta-like [K09481]
- 121794219: protein transport protein Sec61 subunit beta-like [K09481]
- 121800452: protein transport protein Sec61 subunit beta-like [K09481]
- 121754143: heat shock protein 90-6, mitochondrial-like [K09487]
- 121769093: heat shock protein 90-5, chloroplastic-like [K09487]
- 121784783: heat shock protein 90-6, mitochondrial-like [K09487]
- 121787580: heat shock protein 90-6, mitochondrial-like [K09487]
- 121792808: heat shock protein 90-6, mitochondrial-like [K09487]
- 121794921: heat shock protein 90-5, chloroplastic-like [K09487]
- 121798008: heat shock protein 90-5, chloroplastic-like [K09487]
- 121804731: endoplasmin homolog [K09487]
- 121807927: endoplasmin homolog [K09487]
- 121782432: luminal-binding protein 5-like [K09490; EC 5.6.1.10]
- 121794651: luminal-binding protein 5-like [K09490; EC 5.6.1.10]
- 121798340: luminal-binding protein 4-like [K09490; EC 5.6.1.10]
- 121801997: luminal-binding protein 5 [K09490; EC 5.6.1.10]
- 121809807: luminal-binding protein 5-like [K09490; EC 5.6.1.10]
- 121741267: dnaJ protein homolog [K09503]
- 121786826: dnaJ protein ERDJ3B-like isoform X1 [K09517]
- 121799849: chaperone protein dnaJ 49-like [K09518]
- 121764566: dnaJ protein P58IPK homolog isoform X1 [K09523]
- 121748733: E3 ubiquitin-protein ligase CHIP-like isoform X1 [K09561; EC 2.3.2.27]
- 121763030: E3 ubiquitin-protein ligase CHIP-like [K09561; EC 2.3.2.27]
- 121763312: E3 ubiquitin-protein ligase CHIP-like [K09561; EC 2.3.2.27]
- 121785891: E3 ubiquitin-protein ligase CHIP-like isoform X1 [K09561; EC 2.3.2.27]
- 121741443: protein disulfide isomerase-like 1-4 [K09580; EC 5.3.4.1]
- 121743282: protein disulfide isomerase-like 1-4 [K09580; EC 5.3.4.1]
- 121750274: protein disulfide isomerase-like 1-4 [K09580; EC 5.3.4.1]
- 121767576: protein disulfide-isomerase-like [K09580; EC 5.3.4.1]
- 121769112: protein disulfide isomerase-like 1-6 [K09580; EC 5.3.4.1]
- 121769762: protein disulfide-isomerase-like [K09580; EC 5.3.4.1]
- 121771757: protein disulfide isomerase-like 1-6 [K09580; EC 5.3.4.1]
- 121778284: protein disulfide isomerase-like 5-2 [K09580; EC 5.3.4.1]
- 121778379: protein disulfide-isomerase-like [K09580; EC 5.3.4.1]
- 121780875: protein disulfide-isomerase-like [K09580; EC 5.3.4.1]
- 121782396: protein disulfide isomerase-like 5-2 [K09580; EC 5.3.4.1]
- 121784970: protein disulfide isomerase-like 1-4 isoform X1 [K09580; EC 5.3.4.1]
- 121795107: protein disulfide isomerase-like 1-6 [K09580; EC 5.3.4.1]
- 121797823: protein disulfide isomerase-like 1-6 isoform X1 [K09580; EC 5.3.4.1]
- 121802121: protein disulfide isomerase-like 5-2 [K09580; EC 5.3.4.1]
- 121753589: protein disulfide-isomerase like 2-1-like [K09584; EC 5.3.4.1]
- 121759277: protein disulfide-isomerase like 2-1-like [K09584; EC 5.3.4.1]
- 121785572: protein disulfide isomerase-like 2-3 [K09584; EC 5.3.4.1]
- 121787999: protein disulfide isomerase-like 2-3 [K09584; EC 5.3.4.1]
- 121792312: probable protein disulfide-isomerase A6 [K09584; EC 5.3.4.1]
- 121797231: probable protein disulfide-isomerase A6 [K09584; EC 5.3.4.1]
- 121799489: probable protein disulfide-isomerase A6 isoform X1 [K09584; EC 5.3.4.1]
- 121801344: protein disulfide-isomerase like 2-1-like [K09584; EC 5.3.4.1]
- 121805520: protein disulfide isomerase-like 2-3 [K09584; EC 5.3.4.1]
- 121807040: protein disulfide isomerase-like 2-3 [K09584; EC 5.3.4.1]
- 121787997: alpha-mannosidase I MNS5-like [K10084]
- 121789179: alpha-mannosidase I MNS5-like [K10084]
- 121740922: ubiquitin-conjugating enzyme E2 7-like [K10575; EC 2.3.2.23]
- 121743479: ubiquitin-conjugating enzyme E2 7-like [K10575; EC 2.3.2.23]
- 121762903: ubiquitin-conjugating enzyme E2 7 [K10575; EC 2.3.2.23]
- 121765162: ubiquitin-conjugating enzyme E2 7-like [K10575; EC 2.3.2.23]
- 121769309: ubiquitin-conjugating enzyme E2 32-like [K10578; EC 2.3.2.23]
- 121772568: ubiquitin-conjugating enzyme E2 32-like [K10578; EC 2.3.2.23]
- 121801502: ubiquitin-conjugating enzyme E2 32-like [K10578; EC 2.3.2.23]
- 121767415: probable ubiquitin conjugation factor E4 [K10597; EC 2.3.2.27]
- 121771262: probable ubiquitin conjugation factor E4 [K10597; EC 2.3.2.27]
- 121769552: ERAD-associated E3 ubiquitin-protein ligase HRD1B-like [K10601; EC 2.3.2.27]
- 121770568: ERAD-associated E3 ubiquitin-protein ligase HRD1B-like isoform X1 [K10601; EC 2.3.2.27]
- 121793498: ERAD-associated E3 ubiquitin-protein ligase HRD1B-like [K10601; EC 2.3.2.27]
- 121801543: ERAD-associated E3 ubiquitin-protein ligase HRD1B-like [K10601; EC 2.3.2.27]
- 121794498: E3 ubiquitin protein ligase RIN2-like [K10636; EC 2.3.2.36]
- 121798522: E3 ubiquitin protein ligase RIN2-like [K10636; EC 2.3.2.36]
- 121801822: E3 ubiquitin protein ligase RIN2-like [K10636; EC 2.3.2.36]
- 121808658: E3 ubiquitin protein ligase RIN2-like [K10636; EC 2.3.2.36]
- 121753949: probable E3 ubiquitin ligase SUD1 [K10661; EC 2.3.2.27]
- 121759587: probable E3 ubiquitin ligase SUD1 [K10661; EC 2.3.2.27]
- 121809984: probable E3 ubiquitin ligase SUD1 isoform X1 [K10661; EC 2.3.2.27]
- 121742341: E3 ubiquitin-protein ligase RMA1H1-like [K10666; EC 2.3.2.27]
- 121745462: E3 ubiquitin-protein ligase RMA1H1-like [K10666; EC 2.3.2.27]
- 121748619: uncharacterized protein LOC121748619 [K10666; EC 2.3.2.27]
- 121753208: E3 ubiquitin-protein ligase RFWD3-like [K10666; EC 2.3.2.27]
- 121755329: E3 ubiquitin-protein ligase RNF185-like [K10666; EC 2.3.2.27]
- 121758977: E3 ubiquitin-protein ligase RNF185-like [K10666; EC 2.3.2.27]
- 121768124: uncharacterized protein LOC121768124 [K10666; EC 2.3.2.27]
- 121772060: uncharacterized protein LOC121772060 [K10666; EC 2.3.2.27]
- 121784976: E3 ubiquitin-protein ligase RMA1H1-like [K10666; EC 2.3.2.27]
- 121785779: E3 ubiquitin-protein ligase RMA1H1-like [K10666; EC 2.3.2.27]
- 121804977: E3 ubiquitin-protein ligase RMA1H1-like [K10666; EC 2.3.2.27]
- 121805134: E3 ubiquitin-protein ligase RMA1H1-like [K10666; EC 2.3.2.27]
- 121805534: E3 ubiquitin-protein ligase RNF5-like [K10666; EC 2.3.2.27]
- 121808617: E3 ubiquitin-protein ligase RMA1H1-like [K10666; EC 2.3.2.27]
- 121809646: E3 ubiquitin-protein ligase RNF185-like [K10666; EC 2.3.2.27]
- 121809752: E3 ubiquitin-protein ligase RMA1H1-like [K10666; EC 2.3.2.27]
- 121748460: UV excision repair protein RAD23 [K10839]
- 121748769: UV excision repair protein RAD23 [K10839]
- 121748922: UV excision repair protein RAD23 [K10839]
- 121750450: UV excision repair protein RAD23 [K10839]
- 121753004: UV excision repair protein RAD23 [K10839]
- 121769439: UV excision repair protein RAD23 [K10839]
- 121773329: UV excision repair protein RAD23 [K10839]
- 121774249: UV excision repair protein RAD23 [K10839]
- 121777437: UV excision repair protein RAD23 [K10839]
- 121787656: UV excision repair protein RAD23 [K10839]
- 121802646: UV excision repair protein RAD23 [K10839]
- 121808645: UV excision repair protein RAD23 [K10839]
- 121744828: protein transport protein Sec61 subunit alpha-like [K10956]
- 121755855: protein transport protein Sec61 subunit alpha-like [K10956]
- 121759032: protein transport protein Sec61 subunit alpha-like [K10956]
- 121767389: protein transport protein Sec61 subunit alpha-like [K10956]
- 121770588: protein transport protein Sec61 subunit alpha-like [K10956]
- 121773713: protein transport protein Sec61 subunit alpha-like [K10956]
- 121777540: protein transport protein Sec61 subunit alpha-like [K10956]
- 121795752: preprotein translocase subunit SECY, chloroplastic-like [K10956]
- 121799407: preprotein translocase subunit SECY, chloroplastic-like [K10956]
- 121811007: protein transport protein Sec61 subunit alpha-like [K10956]
- 121785024: ataxin-3 homolog [K11863; EC 3.4.22.-]
- 121765768: uncharacterized protein LOC121765768 [K12275]
- 121767759: uncharacterized protein LOC121767759 [K12275]
- 121791987: uncharacterized protein LOC121791987 [K12275]
- 121802713: uncharacterized protein LOC121802713 [K12275]
- 121755198: dolichyl-diphosphooligosaccharide--protein glycosyltransferase subunit 1A-like isoform X1 [K12666]
- 121765470: dolichyl-diphosphooligosaccharide--protein glycosyltransferase subunit 2-like [K12667]
- 121767833: dolichyl-diphosphooligosaccharide--protein glycosyltransferase subunit DAD1 [K12668]
- 121789079: dolichyl-diphosphooligosaccharide--protein glycosyltransferase subunit DAD1-like [K12668]
- 121786029: dolichyl-diphosphooligosaccharide--protein glycosyltransferase 48 kDa subunit-like [K12670]
- 121749665: translocon-associated protein subunit alpha-like [K13249]
- 121753016: translocon-associated protein subunit alpha-like [K13249]
- 121787608: translocon-associated protein subunit alpha-like [K13249]
- 121747081: translocon-associated protein subunit beta-like [K13250]
- 121750448: translocon-associated protein subunit beta-like [K13250]
- 121756654: translocon-associated protein subunit beta-like [K13250]
- 121759912: translocon-associated protein subunit beta-like [K13250]
- 121766030: translocon-associated protein subunit beta-like [K13250]
- 121767678: translocon-associated protein subunit beta-like [K13250]
- 121741869: cell division cycle protein 48 homolog [K13525]
- 121744498: cell division cycle protein 48 homolog [K13525]
- 121744780: cell division cycle protein 48 homolog [K13525]
- 121747755: cell division control protein 48 homolog E-like [K13525]
- 121748218: cell division control protein 48 homolog E [K13525]
- 121762596: cell division control protein 48 homolog E-like [K13525]
- 121765701: cell division control protein 48 homolog E-like [K13525]
- 121787598: cell division control protein 48 homolog E-like [K13525]
- 121792219: cell division control protein 48 homolog E-like [K13525]
- 121795465: cell division control protein 48 homolog E-like [K13525]
- 121799017: cell division control protein 48 homolog E-like [K13525]
- 121743514: derlin-2.2-like [K13989]
- 121796366: derlin-1-like [K13989]
- 121741141: 18.1 kDa class I heat shock protein-like [K13993]
- 121765900: 16.9 kDa class I heat shock protein 1-like [K13993]
- 121769310: class I heat shock protein-like [K13993]
- 121786059: 15.7 kDa heat shock protein, peroxisomal-like [K13993]
- 121792253: 17.3 kDa class I heat shock protein-like [K13993]
- 121753195: SEC12-like protein 1 [K14003]
- 121769410: SEC12-like protein 2 [K14003]
- 121769825: SEC12-like protein 2 [K14003]
- 121778082: SEC12-like protein 1 [K14003]
- 121783078: SEC12-like protein 1 [K14003]
- 121767209: protein transport protein SEC13 homolog B-like [K14004]
- 121768434: protein transport protein SEC13 homolog B-like [K14004]
- 121772492: protein transport protein SEC13 homolog B-like [K14004]
- 121794281: protein transport protein SEC13 homolog B-like isoform X1 [K14004]
- 121797815: protein transport protein SEC13 homolog B-like [K14004]
- 121755643: protein transport protein SEC31 homolog B-like isoform X1 [K14005]
- 121758699: protein transport protein SEC31 homolog B-like [K14005]
- 121790691: protein transport protein SEC31 homolog B-like [K14005]
- 121805545: protein transport protein SEC31 homolog B-like [K14005]
- 121808034: protein transport protein SEC31 homolog B-like [K14005]
- 121761827: protein transport protein SEC23-like [K14006]
- 121765256: protein transport protein SEC23-like [K14006]
- 121774720: protein transport protein SEC23-like [K14006]
- 121775062: protein transport protein SEC23-like [K14006]
- 121776313: protein transport protein SEC23-like [K14006]
- 121777177: protein transport protein SEC23-like [K14006]
- 121804797: protein transport protein SEC23-like [K14006]
- 121808625: protein transport protein SEC23-like isoform X1 [K14006]
- 121747968: protein transport protein Sec24-like At4g32640 isoform X1 [K14007]
- 121751516: protein transport protein Sec24-like At4g32640 isoform X1 [K14007]
- 121755571: protein transport protein Sec24-like At3g07100 isoform X1 [K14007]
- 121762113: protein transport protein Sec24-like At3g07100 isoform X1 [K14007]
- 121762655: protein transport protein Sec24-like At4g32640 [K14007]
- 121765117: protein transport protein Sec24-like At3g07100 [K14007]
- 121765807: protein transport protein Sec24-like CEF isoform X1 [K14007]
- 121792942: protein transport protein Sec24-like At3g07100 isoform X1 [K14007]
- 121794430: protein transport protein Sec24-like At3g07100 [K14007]
- 121798609: protein transport protein Sec24-like At3g07100 [K14007]
- 121804603: protein transport protein Sec24-like At4g32640 isoform X1 [K14007]
- 121808108: protein transport protein Sec24-like At4g32640 isoform X1 [K14007]
- 121742607: B-cell receptor-associated protein 31-like [K14009]
- 121742684: B-cell receptor-associated protein 31-like [K14009]
- 121743093: B-cell receptor-associated protein 31-like [K14009]
- 121743112: B-cell receptor-associated protein 31-like [K14009]
- 121761511: uncharacterized protein LOC121761511 [K14009]
- 121775309: B-cell receptor-associated protein 31-like [K14009]
- 121777570: B-cell receptor-associated protein 31-like [K14009]
- 121796413: uncharacterized protein LOC121796413 [K14009]
- 121741891: plant UBX domain-containing protein 4-like [K14012]
- 121775456: plant UBX domain-containing protein 4-like [K14012]
- 121777585: plant UBX domain-containing protein 4-like [K14012]
- 121777762: plant UBX domain-containing protein 4-like [K14012]
- 121785476: plant UBX domain-containing protein 4-like [K14012]
- 121787883: plant UBX domain-containing protein 4-like [K14012]
- 121791596: plant UBX domain-containing protein 4-like [K14012]
- 121805187: plant UBX domain-containing protein 4-like [K14012]
- 121806740: plant UBX domain-containing protein 4-like [K14012]
- 121746955: ubiquitin fusion degradation protein 1 homolog [K14016]
- 121748929: ERAD-associated E3 ubiquitin-protein ligase component HRD3A-like [K14026]
- 121753202: ERAD-associated E3 ubiquitin-protein ligase component HRD3A-like [K14026]
- 121783964: probable dolichyl-diphosphooligosaccharide--protein glycosyltransferase subunit 3B [K19478]
- 121786142: probable dolichyl-diphosphooligosaccharide--protein glycosyltransferase subunit 3B [K19478]
- 121807182: probable dolichyl-diphosphooligosaccharide--protein glycosyltransferase subunit 3B [K19478]
- MNS3 (121758773): mannosyl-oligosaccharide 1,2-alpha-mannosidase MNS3 [K23741; EC 3.2.1.209]
- 121797310: protein KRTCAP2 homolog [K28202]
